Organism: Solanum lycopersicum

Ligands in cell-cell communication lists:
- LOC104645933: listed by PlantPhoneDB; from orthologs

Receptor: K4BZL5